EMBL GEMs Maribacter arcticus DSM 23546, a genome-scale metabolic model of Maribacter arcticus DSM 23546: subsystems with one or two reactions
The model file names no subsystems; reactions are grouped by the subsystem or pathway that their identifiers have in BiGG, VMH, KEGG or MetaCyc, so a group may be only a fragment of its pathway.

PHAs Metabolism
1. 3 Hydroxyacyl ACPCoA Transacylase
   (R)-3-Hydroxytetradecanoyl-[acyl-carrier protein] + CoA <=> Acyl carrier protein + (R)-3-hydroxytetradecanoyl-coa  (cytosol)
   Genes: WP_079511647.1
2. 3R  3 Hydroxyacyl CoANADP oxidoreductase, EC 1.1.1.36
   3-Oxotetradecanoyl-CoA + H+ + NADPH <=> NADP+ + (R)-3-hydroxytetradecanoyl-coa  (cytosol)

Urea cycle and metabolism of amino groups
1. 4-Aminobutyraldehyde:NAD+ oxidoreductase, EC 1.2.1.3
   4-Aminobutanal + H2O + NADP+ => 4-Aminobutanoate + 2 H+ + NADPH  (cytosol)
   Genes: WP_079510525.1

Aminosugars metabolism
1. Phosphoacetylglucosamine mutase, EC 5.4.2.3
   N-Acetyl-D-glucosamine 6-phosphate <=> N-Acetyl-D-glucosamine 1-phosphate  (cytosol)

Nucleotides and nucleic acids
1. Deoxycytidine kinase, EC 2.7.1.145, 2.7.1.213, 2.7.1.74
   ATP + Deoxycytidine => ADP + DCMP + H+  (cytosol)
   Genes: WP_079513348.1
2. Deoxyinosine kinase
   ATP + Deoxyinosine => ADP + DIMP  (cytosol)
   Genes: WP_079511658.1

Nucleotides
1. Adenylate kinase (d form)
   DAMP + DATP <=> 2 DADP  (cytosol)
   Genes: WP_079511627.1
2. Sulfate adenylyltransferase, EC 2.7.7.4
   ATP + H+ + Sulfate => Adenosine 5'-phosphosulfate + Diphosphate  (cytosol)
   Genes: WP_079513333.1 and WP_079513398.1

IMP Biosynthesis
1. Phosphoribosylaminoimidazole carboxylase, EC 4.1.1.21
   5-amino-1-(5-phospho-D-ribosyl)imidazole + CO2 <=> 5-amino-1-(5-phospho-D-ribosyl)imidazole-4-carboxylate + H+  (cytosol)
   Genes: WP_079511628.1 and WP_079511629.1

Stickland Reaction
1. D-alanine transaminase, EC 2.6.1.21
   2-Oxoglutarate + D-Alanine <=> D-Glutamate + Pyruvate  (cytosol)
   Genes: WP_079513411.1

Glycerolipid metabolism
1. Alcohol dehydrogenase  glycerol  NADP, EC 1.1.1.72
   D-Glyceraldehyde + H+ + NADPH => Glycerol + NADP+  (cytosol)
   Genes: WP_079510426.1 or WP_079511287.1
2. D-Glyceraldehyde dehydrogenase, EC 1.2.1.3
   D-Glyceraldehyde + H2O + NAD+ => (R)-Glycerate + 2 H+ + NADH  (cytosol)
   Genes: WP_079510525.1

Redox Metabolism
1. Peroxidase (multiple substrates), EC 1.11.1.7
   Hydrogen peroxide + Methanol => Formaldehyde + 2 H2O  (cytosol)
   Genes: WP_079511576.1
2. Aldehyde dehydrogenase  formaldehyde  NAD, EC 1.2.1.46
   Formaldehyde + H2O + NAD+ => Formate + 2 H+ + NADH  (cytosol)
   Genes: WP_079512925.1

Phenylalanine, tyrosine and tryptophan biosynthesis
1. Anthranilate synthase 2, EC 4.1.3.27
   Chorismate + Ammonium => Anthranilate + H+ + H2O + Pyruvate  (cytosol)
   Genes: WP_079514609.1 and WP_079514611.1

Glycine, serine and threonine metabolism
1. Betaine-aldehyde dehydrogenase, EC 1.2.1.8
   Betaine aldehyde + H2O + NAD+ => Glycine betaine + 2 H+ + NADH  (cytosol)
   Genes: WP_079511020.1

Cellulose Metabolism
1. Celluase
   2 H2O + Cellulose (n=6 repeating units) => 3 Cellobiose  (cytosol)
2. Endoglucanase (beta-1,4 glc) (extracellular)
   124 H2O + Celluose (n=500 repeating units, beta-1,4 glc) => 125 Cellulose (n=4 repeating units)  (extracellular space)
   Genes: WP_079513417.1

Transport, ABC system
1. Choline sulfate ABC transporter
   ATP [cytosol] + H2O [cytosol] + Choline sulfate [periplasm] => ADP [cytosol] + H+ [cytosol] + Phosphate [cytosol] + Choline sulfate [cytosol]

Alternate Carbon and Nitrogen source, Amines and Polyamines Metabolism
1. CHOLINE-SULFATASE-RXN, EC 3.1.6.6
   H2O + Choline sulfate => Choline + H+ + Sulfate  (cytosol)
   Genes: WP_079512091.1

Membrane bioenergetics
1. Menaquinol oxidase  71 protons
   2 H+ [cytosol] + 0.5 O2 [cytosol] + Menaquinol 7 [cytosol] => H2O [cytosol] + 2 H+ [extracellular space] + Menaquinone 7 [cytosol]
2. NADH dehydrogenase  Menaquinone 7  no proton
   H+ + NADH + Menaquinone 7 => NAD+ + Menaquinol 7  (cytosol)
   Genes: WP_079512608.1

Purine metabolism
1. Deoxyadenosine kinase, EC 2.7.1.76
   ATP + Deoxyadenosine => ADP + DAMP + H+  (cytosol)
   Genes: WP_079513348.1
2. Deoxyguanosine kinase, EC 2.7.1.113, 2.7.1.145, 2.7.1.74
   ATP + Deoxyguanosine => ADP + DGMP + H+  (cytosol)
   Genes: WP_079511658.1

UTP/CTP de novo Synthesis
1. DHORD3, EC 1.3.3.1
   (S)-Dihydroorotate + Menaquinone 6 <=> Orotate + Menaquinol 6  (cytosol)

Tetrahydrobiopterin
1. 6,7-dihydropteridine reductase, EC 1.5.1.34
   H+ + NADH + 6,7-Dihydrobiopterin => NAD+ + Tetrahydrobiopterin  (cytosol)
   Genes: WP_079513440.1

Fatty Acid Metabolism
1. FAS200
   3 H+ + Malonyl-CoA + 2 NADPH + Octadecanoate (n-C18:0) => CO2 + CoA + H2O + 2 NADP+ + Arachidic acid  (cytosol)

Energy Metabolism
1. Quinon:iron(III) oxidoreductase
   2 Fe3+ [extracellular space] + Ubiquinol [cytosol] => 2 Fe2+ [extracellular space] + 2 H+ [extracellular space] + Ubiquinone [cytosol]

Galactose metabolism
1. Galactose 1 phosphate uridylyltransferase, EC 2.7.7.64
   Alpha-D-Galactose 1-phosphate + H+ + UTP <=> Diphosphate + UDPgalactose  (cytosol)

Butanoate metabolism
1. HCO3 equilibration reaction, EC 4.2.1.1
   CO2 + H2O <=> H+ + Bicarbonate  (cytosol)
   Genes: WP_079511371.1 or WP_079511373.1 or WP_079511374.1 (can also be spontaneous)

Terpenoid backbone biosynthesis
1. Hydroxymethylglutaryl-CoA lyase, EC 4.1.3.4
   Hydroxymethylglutaryl CoA => Acetoacetate + Acetyl-CoA  (cytosol)
   Genes: WP_079510868.1

Fatty acid elongation
1. B-ketoacyl synthetase (palmitate, n-C16:0), EC 2.3.1.85
   Acetyl-CoA + 20 H+ + 7 Malonyl-CoA + 14 NADPH => 7 CO2 + 8 CoA + 6 H2O + Hexadecanoate (n-C16:0) + 14 NADP+  (cytosol)
   Genes: WP_079511391.1 and WP_079511636.1

Respiratory chain
1. LDH D1
   D-Lactate + Menaquinone 6 => Pyruvate + Menaquinol 6  (cytosol)
   Genes: WP_079513516.1

Laminarine Metabolism
1. Laminarinase (extracellular)
   14 H2O + Laminarin (n=30 repeat units, beta -1,3 glc) => 15 Laminaribiose  (extracellular space)
   Genes: WP_079513162.1

1 2 Propanediol Catabolism
1. Methylmalonate-semialdehyde dehydrogenase (propanol), EC 1.2.1.87
   CoA + NAD+ + Propanal <=> H+ + NADH + Propanoyl-CoA  (cytosol)

Other
1. Ammomnium proton dissociation
   H+ + Ammonia <=> Ammonium  (cytosol)
   Genes: none (spontaneous)

Biomass and maintenance functions
1. Nucleoside-triphosphatase (ATP), EC 3.6.4.9
   ATP + H2O => ADP + H+ + Phosphate  (cytosol)
   Genes: WP_079512079.1 or WP_079513314.1 or WP_079514562.1
2. ATP maintenance requirement, EC 3.6.1.15, 3.6.1.3, 3.6.1.5
   ATP + H2O => ADP + H+ + Phosphate  (cytosol)
   Genes: none (spontaneous)

Glutathione metabolism
1. 5-Oxoproline amidohydrolase (ATP-hydrolysing) (ir), EC 3.5.2.9
   ATP + 2 H2O + 5-Oxoproline => ADP + L-Glutamate + H+ + Phosphate  (cytosol)

Aromatic Acid Breakdown
1. Phenylacetic acid transport via outer membrane porin
   Phenylacetic acid [extracellular space] <=> Phenylacetic acid [periplasm]
   Genes: WP_079513664.1

Gluconeogenesis
1. Pyruvate dehydrogenase (lipoamide), EC 1.2.4.1
   H+ + Pyruvate + Lipoamide => CO2 + S-Acetyldihydrolipoamide  (cytosol)
   Genes: WP_079512614.1
2. Pyruvate dehydrogenase (dihydrolipoamide) reversible, EC 2.3.1.12
   CoA + S-Acetyldihydrolipoamide <=> Acetyl-CoA + Dihydrolipoamide  (cytosol)

Phenylalanine metabolism
1. L-Phenylalanine carboxy-lyase, EC 4.1.1.53
   H+ + L-Phenylalanine => CO2 + Phenethylamine  (cytosol)
   Genes: WP_079511759.1
2. Phenethylamine oxidase, EC 1.4.3.6
   H2O + O2 + Phenethylamine => Hydrogen peroxide + Ammonium + Phenylacetaldehyde  (cytosol)

Homogentisate Pathway
1. L-Phenylalanine,tetrahydrobiopterin:oxygen oxidoreductase (4-hydroxylating) Phenylalanine, tyrosine and tryptophan biosynthesis EC:1.14.16.1
   O2 + L-Phenylalanine + Tetrahydrobiopterin => H2O + L-Tyrosine + 6,7-Dihydrobiopterin  (cytosol)
   Genes: WP_079514471.1

Propanoate metabolism
1. Propionyl-CoA carboxylase, EC 6.4.1.3
   ATP + Bicarbonate + Propanoyl-CoA => ADP + H+ + (S)-Methylmalonyl-CoA + Phosphate  (cytosol)

Respiration
1. Polyphosphate kinase
   ATP + Diphosphate => ADP + Inorganic triphosphate  (cytosol)
   Genes: WP_079510820.1 or WP_079512635.1
2. Polyphosphate kinase
   ATP + Phosphate => ADP + Diphosphate  (cytosol)
   Genes: WP_079510820.1 or WP_079512635.1

Starch metabolism
1. Pullulane hydrolysis by alpha-1,6 pullulanase and ?
   399 H2O + Pullulan (n=1200 repeat units, alpha-1,4 and alph-1,6 bounds) => 400 Maltotriose  (extracellular space)
   Genes: WP_079513248.1

Vitamin B6 metabolism
1. Pyridoxine oxidase, EC 1.4.3.5
   O2 + Pyridoxine => Hydrogen peroxide + Pyridoxal  (cytosol)
   Genes: WP_079512661.1 or WP_079512784.1

Pyridoxine Metabolism
1. Pyridoxal oxidase, EC 1.4.3.5
   2 Hydrogen peroxide + Pyridoxamine => 2 H2O + Ammonium + 0.5 O2 + Pyridoxal  (cytosol)
   Genes: WP_079512784.1

Raffinose Metabolism
1. Raffinose hydrolyzing enzyme, EC 3.2.1.26
   H2O + Raffinose => D-Fructose + Melibiose  (cytosol)
   Genes: WP_079512712.1

Fructose and mannose metabolism
1. D sorbitol dehydrogenase  D fructose producing, EC 1.1.1.15
   NAD+ + D-Sorbitol => D-Fructose + H+ + NADH  (cytosol)

Secondary transporters
1. D sorbitol transport in via proton symport
   H+ [extracellular space] + D-Sorbitol [extracellular space] => H+ [cytosol] + D-Sorbitol [cytosol]
   Genes: WP_079511973.1

SUCC transport
1. Succinate transport via ABC system
   ATP [cytosol] + H2O [cytosol] + Succinate [extracellular space] => ADP [cytosol] + H+ [cytosol] + Phosphate [cytosol] + Succinate [cytosol]
   Genes: WP_079510559.1

SUC transport
1. Sucrose transport in via ABC transport
   ATP [cytosol] + H2O [cytosol] + Sucrose [extracellular space] => ADP [cytosol] + H+ [cytosol] + Phosphate [cytosol] + Sucrose [cytosol]

Lipopolysaccharide biosynthesis
1. DTDP-4-dehydrorhamnose reductase, EC 1.1.1.133
   DTDP-L-rhamnose + NADP+ <=> DTDP-4-dehydro-6-deoxy-L-mannose + H+ + NADPH  (cytosol)
   Genes: WP_079512284.1

Cofactor and Prosthetic Group Metabolism
1. Hydrogen peroxide reductase (thioredoxin), EC 1.11.1.16
   Hydrogen peroxide + Reduced thioredoxin => 2 H2O + Oxidized thioredoxin  (cytosol)
   Genes: (WP_079511329.1 and WP_079512028.1) or (WP_079511826.1 and WP_079512028.1) or (WP_079512028.1 and WP_079512989.1)